CMP-3-deoxy-D-manno-octulosonate biosynthesis in Pedobacter petrophilus

Class: Nucleotide-sugar biosynthesis. Proteins placed by automatic annotation (unreviewed entries).

Sub-pathway: CMP-3-deoxy-D-manno-octulosonate from 3-deoxy-D-manno-octulosonate and CTP
Step 1 of 1: 3-deoxy-manno-octulosonate cytidylyltransferase (EC 2.7.7.38). Genes: kdsB (GJU39_07700, A0A7K0FXQ0)
  3-deoxy-alpha-D-manno-oct-2-ulosonate + CTP = CMP-3-deoxy-beta-D-manno-octulosonate + diphosphate [RHEA:23448]
